Organism: Vreelandella sulfidaeris. Proteins placed by automatic annotation (unreviewed entries).

Sub-pathway: L-leucine from 3-methyl-2-oxobutanoate
Step 1 of 4: 2-isopropylmalate synthase (EC 2.3.3.13). Genes: leuA (DQ400_07475, A0A365TQP2), leuA (DQ400_02655, A0A365TU81)
  3-methyl-2-oxobutanoate + acetyl-CoA + H2O = (2S)-2-isopropylmalate + CoA + H(+) [RHEA:21524]
Step 2 of 4: 3-isopropylmalate dehydratase (EC 4.2.1.33). Genes: leuC (DQ400_09885, A0A365TP05), leuD (DQ400_09890, A0A365TR81), leuD (DQ400_04245, A0A365TTC4), leuC (DQ400_04240, A0A365TU41)
  (2R,3S)-3-isopropylmalate = (2S)-2-isopropylmalate [RHEA:32287]
Step 3 of 4: 3-isopropylmalate dehydrogenase (EC 1.1.1.85). Genes: leuB (DQ400_09895, A0A365TQB3)
  (2R,3S)-3-isopropylmalate + NAD(+) = 4-methyl-2-oxopentanoate + CO2 + NADH [RHEA:32271]
Step 4 of 4: branched-chain-amino-acid transaminase (EC 2.6.1.42). Genes: ilvE (DQ400_04615, A0A365TSF0)
  L-leucine + 2-oxoglutarate = 4-methyl-2-oxopentanoate + L-glutamate [RHEA:18321]
  L-isoleucine + 2-oxoglutarate = (S)-3-methyl-2-oxopentanoate + L-glutamate [RHEA:24801]
  L-valine + 2-oxoglutarate = 3-methyl-2-oxobutanoate + L-glutamate [RHEA:24813]
Step 4 of 4: branched-chain-amino-acid transaminase (EC 2.6.1.42). Genes: DQ400_04095 (A0A365TT97)
  L-isoleucine + 2-oxoglutarate = (S)-3-methyl-2-oxopentanoate + L-glutamate [RHEA:24801]
  L-leucine + 2-oxoglutarate = 4-methyl-2-oxopentanoate + L-glutamate [RHEA:18321]
  L-valine + 2-oxoglutarate = 3-methyl-2-oxobutanoate + L-glutamate [RHEA:24813]

Pathway: L-leucine biosynthesis (amino-acid biosynthesis) in Vreelandella sulfidaeris.
